Pathway: Propanoate metabolism - Campylobacter geochelonis
KEGG pathway cgeo00640
Organism: Campylobacter geochelonis (Prokaryotes > Bacteria > Campylobacterota > Campylobacter)
Derived from the reference map by orthology, which does not show that the pathway is active here.
Class: Metabolism > Carbohydrate metabolism

Reactions
* (Z)-But-2-ene-1,2,3-tricarboxylate <=> (2S,3R)-3-Hydroxybutane-1,2,3-tricarboxylate. (2S,3R)-3-Hydroxybutane-1,2,3-tricarboxylate <=> (Z)-But-2-ene-1,2,3-tricarboxylate + H2O (R04425, EC 4.2.1.99). Catalysed by aconitate hydratase 2 / 2-methylisocitrate dehydratase: acnB (CGEO_0846).
* Propanoyl phosphate <=> Propanoyl-CoA. Propanoyl-CoA + Orthophosphate <=> Propanoyl phosphate + CoA (R00921, EC 2.3.1.8). Catalysed by phosphate acetyltransferase: pta (CGEO_1001).
* Propanoate <=> Propanoyl phosphate. ATP + Propanoate <=> ADP + Propanoyl phosphate (R01353, EC 2.7.2.1). Catalysed by acetate kinase: ackA (CGEO_1002).
* beta-Alanine <=> 3-Oxopropanoate. beta-Alanine + 2-Oxoglutarate <=> 3-Oxopropanoate + L-Glutamate (R00908, EC 2.6.1.19). Catalysed by 4-aminobutyrate aminotransferase: gabT (CGEO_1211).
* Acetyl-CoA => Malonyl-CoA. ATP + Acetyl-CoA + HCO3- <=> ADP + Orthophosphate + Malonyl-CoA (R00742, EC 6.4.1.2). Catalysed by acetyl-CoA carboxylase, biotin carboxylase subunit: accC (CGEO_1814); acetyl-CoA carboxylase carboxyl transferase subunit alpha: accA (CGEO_1632); acetyl-CoA carboxylase carboxyl transferase subunit beta: accD (CGEO_0382); acetyl-CoA carboxylase biotin carboxyl carrier protein: accB (CGEO_1815).
* Succinate <=> Succinyl-CoA. ATP + Succinate + CoA <=> ADP + Orthophosphate + Succinyl-CoA (R00405, EC 6.2.1.5). Catalysed by succinyl-CoA synthetase alpha subunit: sucD (CGEO_1031); succinyl-CoA synthetase beta subunit: sucC (CGEO_1032).
* Methylglyoxal => Hydroxyacetone. Methylglyoxal + NADPH + H+ <=> Hydroxyacetone + NADP+ (R02528, EC 1.1.1.-). Catalysed by NADP-dependent alcohol dehydrogenase: CGEO_0770.
